MapMan bin: Vesicle trafficking > post-Golgi trafficking > vesicle tethering > GARP/EARP complexes > EARP-specific component Syndetin-like
Species: Durio zibethinus
Database: MapMan bin assignment (PLAZA 5.0)
Identifier: 22.3.4.8.5
Parent bin: Vesicle trafficking > post-Golgi trafficking > vesicle tethering > GARP/EARP complexes

Genes assigned to this bin (2):
- Duzib150G0506
- Duzib168G0446
